Protein lipoylation via endogenous pathway in Marchantia polymorpha

Class: Protein modification. Proteins placed by automatic annotation (unreviewed entries).

Sub-pathway: protein N(6)-(lipoyl)lysine from octanoyl-[acyl-carrier-protein]
Step 2 of 2: lipoyl synthase (EC 2.8.1.8). Genes: LIP1P (MARPO_0061s0116, A0A2R6WSN7), MARPO_0013s0196 (A0A2R6XIR1)
  [[Fe-S] cluster scaffold protein carrying a second [4Fe-4S](2+) cluster] + N(6)-octanoyl-L-lysyl-[protein] + 2 oxidized [2Fe-2S]-[ferredoxin] + 2 S-adenosyl-L-methionine + 4 H(+) = [[Fe-S] cluster scaffold protein] + N(6)-[(R)-dihydrolipoyl]-L-lysyl-[protein] + 4 Fe(3+) + 2 hydrogen sulfide + 2 5'-deoxyadenosine + 2 L-methionine + 2 reduced [2Fe-2S]-[ferredoxin] [RHEA:16585]

Not placed at a step:
Other members. Genes: MARPO_0078s0004 (A0A2R6WL37), MARPO_0010s0076 (A0A2R6XKN2)
